# Thioredoxin Pathway (SMP0356047)

Organism: Neisseria subflava NJ9703
Category: Metabolite Pathway / Metabolic
Propagated by homology from SMP0002094

## Summary
Thioredoxins are a class of proteins that are used in redox reactions, and are found in all living organisms. In humans, they respond to reactive oxygen species, while in plants they are important for growth, photosynthesis, flowering and seed formation. In E. coli, thioredoxins catalyze a number of redox reactions, and are important in stress response, as well as other functions. In this pathway, oxidized thioredoxin is reduced by thioredoxin reductase, in order to form reduced thioredoxin. This reaction also uses NADPH as a cofactor. Reduced thioredoxin then, as part of a redox reaction, acts as the oxidizing agent and converts an oxidized electron acceptor into a reduced electron acceptor. This then produces oxidized thioredoxin, which can be further reduced and reused in other redox reactions.

## Reactions among these elements
1. reduced thioredoxin + oxidized electron acceptor => oxidized thioredoxin  + reduced electron acceptor
2. oxidized thioredoxin  + NADPH + Hydrogen Ion => reduced thioredoxin + NADP; catalyst: thioredoxin reductase

## Proteins
Thioredoxin reductase

## Genes in the diagram
trxB

## Compounds and other labels in the diagram
Hydrogen Ion; NADP; NADPH; oxidized electron acceptor; oxidized thioredoxin ; reduced electron acceptor; reduced thioredoxin